Organism: Canis lupus familiaris. Proteins placed by automatic annotation (unreviewed entries).

Sub-pathway: (R)-mevalonate from acetyl-CoA
Step 2 of 3: hydroxymethylglutaryl-CoA synthase (EC 2.3.3.10). Genes: HMGCS1 (A0A8I3MM03), HMGCS2 (A0A8I3N0K3)
  acetoacetyl-CoA + acetyl-CoA + H2O = (3S)-3-hydroxy-3-methylglutaryl-CoA + CoA + H(+) [RHEA:10188]
Step 3 of 3: hydroxymethylglutaryl-CoA reductase (NADPH) (EC 1.1.1.34). Genes: HMGCR (A0A8I3NLJ5)
  (R)-mevalonate + 2 NADP(+) + CoA = (3S)-3-hydroxy-3-methylglutaryl-CoA + 2 NADPH + 2 H(+) [RHEA:15989]

Pathway: (R)-mevalonate biosynthesis (metabolic intermediate biosynthesis) in Canis lupus familiaris.
